Pathway: Biosynthesis of vancomycin group antibiotics - Streptomyces chartreusis
KEGG pathway scha01055
Organism: Streptomyces chartreusis (Prokaryotes > Bacteria > Actinomycetota > Streptomyces)
Projected from a reference pathway through KEGG orthologs, so not all of it need apply to this organism.
Class: Metabolism > Metabolism of terpenoids and polyketides

## Reactions
* dTDP-glucose => dTDP-4-oxo-6-deoxy-D-glucose. dTDP-glucose <=> dTDP-4-oxo-6-deoxy-D-glucose + H2O (R06513, EC 4.2.1.46). Catalysed by dTDP-glucose 4,6-dehydratase: rfbB (CP983_02915), rfbB (CP983_03610), rfbB (CP983_27935).
* dTDP-4-oxo-6-deoxy-D-glucose => dTDP-3,4-dioxo-2,6-dideoxy-D-glucose. dTDP-4-oxo-6-deoxy-D-glucose <=> dTDP-3,4-dioxo-2,6-dideoxy-D-glucose + H2O (R05518, EC 4.2.1.159). Catalysed by dTDP-4-dehydro-6-deoxy-alpha-D-glucopyranose 2,3-dehydratase: CP983_27975.
* dTDP-3,4-dioxo-2,6-dideoxy-D-glucose => dTDP-3-amino-2,3,6-trideoxy-4-keto-D-glucose. dTDP-3,4-dioxo-2,6-dideoxy-D-glucose + L-Glutamate <=> dTDP-3-amino-2,3,6-trideoxy-4-keto-D-glucose + 2-Oxoglutarate (R06631, EC 2.6.1.-). Catalysed by dTDP-3-amino-2,3,6-trideoxy-4-keto-D-glucose/dTDP-3-amino-3,4,6-trideoxy-alpha-D-glucose/dTDP-2,6-dideoxy-D-kanosamine transaminase: CP983_27955.
* dTDP-3-amino-2,3,6-trideoxy-C-methyl-D-erythro-hexopyranos-4-ulose <=> dTDP-L-4-oxovancosamine (R06628, EC 5.1.3.-). Catalysed by 5-epimerase: CP983_27965.
* 3,5-Dihydroxyphenylglyoxylate => 3,5-Dihydroxy-phenylglycine. 3,5-Dihydroxy-phenylglycine + 2-Oxoglutarate <=> 3,5-Dihydroxyphenylglyoxylate + L-Glutamate (R06634, EC 2.6.1.103). Catalysed by (S)-3,5-dihydroxyphenylglycine transaminase: CP983_01440, CP983_10840.
* L-Tyrosine + 4-Hydroxyphenylglyoxylate => 3-(4-Hydroxyphenyl)pyruvate + L-4-Hydroxyphenylglycine. 4-Hydroxyphenylglyoxylate + L-Tyrosine <=> L-4-Hydroxyphenylglycine + 3-(4-Hydroxyphenyl)pyruvate (R06626, EC 2.6.1.103). Catalysed by (S)-3,5-dihydroxyphenylglycine transaminase: CP983_01440, CP983_10840.
* 3-(4-Hydroxyphenyl)pyruvate => (S)-4-Hydroxymandelate. 3-(4-Hydroxyphenyl)pyruvate + Oxygen <=> (S)-4-Hydroxymandelate + CO2 (R06632, EC 1.13.11.46). Catalysed by 4-hydroxymandelate synthase: hppD (CP983_01445), hppD (CP983_10855).
* (S)-4-Hydroxymandelate => 4-Hydroxyphenylglyoxylate. (S)-4-Hydroxymandelate + Oxygen <=> 4-Hydroxyphenylglyoxylate + Hydrogen peroxide (R06633, EC 1.1.3.46). Catalysed by 4-hydroxymandelate oxidase: CP983_01450, CP983_10835.

## Other genes on the map
* CP983_41755: FAD-dependent oxidoreductase [K16431; EC 1.14.19.-]
* CP983_01470: FAD-binding protein [K16431; EC 1.14.19.-]
